L-histidine biosynthesis in Haloferax gibbonsii ATCC 33959

Class: Amino-acid biosynthesis. Proteins placed by automatic annotation (unreviewed entries).

Sub-pathway: L-histidine from 5-phospho-alpha-D-ribose 1-diphosphate
Step 1 of 9: ATP phosphoribosyltransferase (EC 2.4.2.17). Genes: hisG (C454_06717, M0HJL7)
  1-(5-phospho-beta-D-ribosyl)-ATP + diphosphate = 5-phospho-alpha-D-ribose 1-diphosphate + ATP [RHEA:18473]
Step 2 of 9: phosphoribosyl-ATP diphosphatase (EC 3.6.1.31). Genes: hisE (C454_05582, M0HGW7)
  1-(5-phospho-beta-D-ribosyl)-ATP + H2O = 1-(5-phospho-beta-D-ribosyl)-5'-AMP + diphosphate + H(+) [RHEA:22828]
Step 3 of 9: phosphoribosyl-AMP cyclohydrolase (EC 3.5.4.19). Genes: hisI (C454_07628, M0HBY2)
  1-(5-phospho-beta-D-ribosyl)-5'-AMP + H2O = 1-(5-phospho-beta-D-ribosyl)-5-[(5-phospho-beta-D-ribosylamino)methylideneamino]imidazole-4-carboxamide [RHEA:20049]
Step 4 of 9: 1-(5-phosphoribosyl)-5-[(5-phosphoribosylamino)methylideneamino]imidazole-4-carboxamide isomerase (EC 5.3.1.16). Genes: hisA (C454_07643, M0HE12)
  1-(5-phospho-beta-D-ribosyl)-5-[(5-phospho-beta-D-ribosylamino)methylideneamino]imidazole-4-carboxamide = 5-[(5-phospho-1-deoxy-D-ribulos-1-ylimino)methylamino]-1-(5-phospho-beta-D-ribosyl)imidazole-4-carboxamide [RHEA:15469]
Step 5 of 9: imidazole glycerol-phosphate synthase (EC 4.3.2.10). Genes: hisF (C454_17573, M0GYN9)
  5-[(5-phospho-1-deoxy-D-ribulos-1-ylimino)methylamino]-1-(5-phospho-beta-D-ribosyl)imidazole-4-carboxamide + L-glutamine = D-erythro-1-(imidazol-4-yl)glycerol 3-phosphate + 5-amino-1-(5-phospho-beta-D-ribosyl)imidazole-4-carboxamide + L-glutamate + H(+) [RHEA:24793]
Step 5 of 9: imidazole glycerol-phosphate synthase (EC 4.3.2.10); glutaminase (EC 3.5.1.2). Genes: hisH (C454_05512, M0HJ28)
  5-[(5-phospho-1-deoxy-D-ribulos-1-ylimino)methylamino]-1-(5-phospho-beta-D-ribosyl)imidazole-4-carboxamide + L-glutamine = D-erythro-1-(imidazol-4-yl)glycerol 3-phosphate + 5-amino-1-(5-phospho-beta-D-ribosyl)imidazole-4-carboxamide + L-glutamate + H(+) [RHEA:24793]
  L-glutamine + H2O = L-glutamate + NH4(+) [RHEA:15889]
Step 6 of 9: imidazoleglycerol-phosphate dehydratase (EC 4.2.1.19). Genes: hisB (C454_07653, M0HBY7)
  D-erythro-1-(imidazol-4-yl)glycerol 3-phosphate = 3-(imidazol-4-yl)-2-oxopropyl phosphate + H2O [RHEA:11040]
Step 7 of 9: histidinol-phosphate transaminase (EC 2.6.1.9). Genes: hisC (C454_16276, M0H0B6)
  L-histidinol phosphate + 2-oxoglutarate = 3-(imidazol-4-yl)-2-oxopropyl phosphate + L-glutamate [RHEA:23744]
Step 9 of 9: histidinol dehydrogenase (EC 1.1.1.23). Genes: hisD (C454_09081, M0H9G4)
  L-histidinol + 2 NAD(+) + H2O = L-histidine + 2 NADH + 3 H(+) [RHEA:20641]
